Organism: Amycolatopsis decaplanina DSM 44594. Proteins placed by automatic annotation (unreviewed entries).

Other members. Genes: H074_26002 (M2YJY1), H074_06939 (M2YM63)

Pathway: phytoene biosynthesis (carotenoid biosynthesis) in Amycolatopsis decaplanina DSM 44594.
